CASK
Organism: Homo sapiens
Evidence: text mining, prediction, high-throughput screens or automatic expansion of pathway diagrams; not curated as such by hand
Identifier: O14936
Protein name: Peripheral plasma membrane protein CASK

Text-mined or predicted regulation:
Transcription factors without a cited paper, each regulates transcription of CASK: CEBPA, CTCF, E2F1, FOS, FOXA1, GATA2, GATA3, HNF4A, MITF, SPI1, STAT1, TAL1, TFAP2C, TP53 [PAZAR, DoRothEA confidence D]; E2F5, HMBOX1, MAFG, NFE2, NFE2L1, ONECUT1, ZNF766 [ReMap, DoRothEA confidence D]